Glyoxylate cycle in Streptomyces hoynatensis

Class: Carbohydrate metabolism. Proteins placed by automatic annotation (unreviewed entries).

Sub-pathway: (S)-malate from isocitrate
Step 2 of 2: malate synthase (EC 2.3.3.9). Genes: aceB (D7294_24460, A0A3A9YQW5)
  glyoxylate + acetyl-CoA + H2O = (S)-malate + CoA + H(+) [RHEA:18181]
